Organism: Limosilactobacillus ingluviei. Proteins placed by automatic annotation (unreviewed entries).

Sub-pathway: UDP-alpha-D-glucuronate from UDP-alpha-D-glucose
Step 1 of 1: UDP-glucose 6-dehydrogenase (EC 1.1.1.22). Genes: IV41_GL000234 (A0A0R2GX12)
  UDP-alpha-D-glucose + 2 NAD(+) + H2O = UDP-alpha-D-glucuronate + 2 NADH + 3 H(+) [RHEA:23596]

Pathway: UDP-alpha-D-glucuronate biosynthesis (nucleotide-sugar biosynthesis) in Limosilactobacillus ingluviei.
